Organism: Miscanthus sinensis
Source: MapMan bin assignment (PLAZA 5.0)

Genes assigned to this bin (19):
Misin05G177900, Misin06G155500, Misin18G175000, Misin07G248100, Misin07G093800, Misin02G465700, Misin01G412500, Misin19G169300, Misin16G215200, Misin08G078500, Misin05G348200, Misin15G065800, Misin17G216800, Misin03G233500, Misin02G395900, Misin01G471500, Misin04G262500, Misin16G147500, Misin06G171800

MapMan bin: Cell wall organisation > pectin > rhamnogalacturonan I > modification and degradation > beta-galactosidase (BGAL)
Identifier: 21.3.2.2.3
Parent bin: Cell wall organisation > pectin > rhamnogalacturonan I > modification and degradation
